Organism: Spirodela polyrhiza
Source: MapMan bin assignment (PLAZA 5.0)

Genes assigned to this bin (2):
- Spipo18G0038900
- Spipo25G0005200

MapMan bin: Cellular respiration > oxidative phosphorylation > NADH dehydrogenase complex > non-core modules > carbonic anhydrase component (gamma-CA)
Identifier: 2.4.1.4.10
Parent bin: Cellular respiration > oxidative phosphorylation > NADH dehydrogenase complex > non-core modules
